EMBL GEMs Conexibacter woesei DSM 14684: Lysine biosynthesis
Organism: Conexibacter woesei DSM 14684
3 reactions and 2 genes.
The model file names no subsystems; reactions are grouped by the subsystem or pathway that their identifiers have in BiGG, VMH, KEGG or MetaCyc, so a group may be only a fragment of its pathway.

reaction | equation | compartment | EC | gene rule | PMID
L-2,3,4,5-tetrahydrodipicolinate N2-acetyltransferase | Acetyl-CoA + H2O + 2,3,4,5-Tetrahydrodipicolinate -> CoA + N-Acetyl-L-2-amino-6-oxopimelate | cytosol | 2.3.1.89 | WP_012936947.1 | -
E N-acetyl-L,L-diaminopimelate aminotransferase | L-Glutamate + N-Acetyl-L-2-amino-6-oxopimelate <-> 2-Oxoglutarate + N6-Acetyl-LL-2,6-diaminoheptanedioate | cytosol | 2.6.1.- | WP_012935080.1 | -
N-acetyl-L,L-diaminopimelate deacetylase | H2O + N6-Acetyl-LL-2,6-diaminoheptanedioate <-> LL-2,6-Diaminoheptanedioate + Acetate | cytosol | 3.5.1.47 | - | -